L-tryptophan biosynthesis in Deinococcus terrestris

Class: Amino-acid biosynthesis. Proteins placed by automatic annotation (unreviewed entries).

Sub-pathway: L-tryptophan from chorismate
Step 1 of 5: anthranilate synthase (EC 4.1.3.27). Genes: trpE (F8S09_01415, A0A7X1NU25)
  chorismate + L-glutamine = anthranilate + pyruvate + L-glutamate + H(+) [RHEA:21732]
Step 2 of 5: anthranilate phosphoribosyltransferase (EC 2.4.2.18). Genes: trpD (F8S09_01425, A0A7X1NT68)
  N-(5-phospho-beta-D-ribosyl)anthranilate + diphosphate = 5-phospho-alpha-D-ribose 1-diphosphate + anthranilate [RHEA:11768]
Step 3 of 5: phosphoribosylanthranilate isomerase (EC 5.3.1.24). Genes: trpF (F8S09_10320, A0A7X1NWF3)
  N-(5-phospho-beta-D-ribosyl)anthranilate = 1-(2-carboxyphenylamino)-1-deoxy-D-ribulose 5-phosphate [RHEA:21540]
Step 4 of 5: indole-3-glycerol-phosphate synthase (EC 4.1.1.48). Genes: trpC (F8S09_04970, A0A7X1NUS0)
  1-(2-carboxyphenylamino)-1-deoxy-D-ribulose 5-phosphate + H(+) = (1S,2R)-1-C-(indol-3-yl)glycerol 3-phosphate + CO2 + H2O [RHEA:23476]
Step 5 of 5: tryptophan synthase (EC 4.2.1.20). Genes: trpB (F8S09_02405, A0A7X1TQK5), trpA (F8S09_02410, A0A7X1TQT2)
  (1S,2R)-1-C-(indol-3-yl)glycerol 3-phosphate + L-serine = D-glyceraldehyde 3-phosphate + L-tryptophan + H2O [RHEA:10532]
